# Benzoate degradation - Psychroflexus torquis
KEGG pathway ptq00362
Organism: Psychroflexus torquis (Prokaryotes > Bacteria > Bacteroidota > Psychroflexus)
Genes are placed on KEGG's reference pathway by orthology. The organism may not use every step.
Class: Metabolism > Xenobiotics biodegradation and metabolism

Reactions
- 2-Oxo-2,3-dihydrofuran-5-acetate => 3-Oxoadipate. 2-Oxo-2,3-dihydrofuran-5-acetate + H2O <=> 3-Oxoadipate (R02991, EC 3.1.1.24). Catalysed by 3-oxoadipate enol-lactonase: P700755_000762.
- Cyclohexane-1-carboxylate => trans-4-Hydroxycyclohexanecarboxylate. Cyclohexane-1-carboxylate + 2 Reduced ferredoxin + Oxygen + 2 H+ <=> trans-4-Hydroxycyclohexanecarboxylate + 2 Oxidized ferredoxin + H2O (R13327, EC 1.14.15.40). Catalysed by ferredoxin, 2Fe-2S: P700755_002323.
- 4-Hydroxy-2-oxopentanoate => Acetaldehyde + Pyruvate. Acetaldehyde + Pyruvate <=> 4-Hydroxy-2-oxopentanoate (R00750, EC 4.1.3.39). Catalysed by 4-hydroxy 2-oxovalerate aldolase: P700755_001636.
- 3-Oxoadipyl-CoA => Succinyl-CoA + Acetyl-CoA. Succinyl-CoA + Acetyl-CoA <=> CoA + 3-Oxoadipyl-CoA (R00829, EC 2.3.1.16, 2.3.1.174). Catalysed by acetyl-CoA acyltransferase: P700755_003620; 3-oxoadipyl-CoA thiolase: P700755_000797.
- 3-Hydroxypimeloyl-CoA => 3-Oxopimeloyl-CoA. 3-Hydroxypimeloyl-CoA + NAD+ <=> 3-Oxopimeloyl-CoA + NADH + H+ (R05305, EC 1.1.1.35). Catalysed by 3-hydroxyacyl-CoA dehydrogenase: P700755_003621.
- 3-Oxopimeloyl-CoA => Glutaryl-CoA. 3-Oxopimeloyl-CoA + CoA <=> Glutaryl-CoA + Acetyl-CoA (R05586, EC 2.3.1.16). Catalysed by acetyl-CoA acyltransferase: P700755_003620.
- Glutaryl-CoA => Crotonoyl-CoA. Glutaryl-CoA + Electron-transferring flavoprotein <=> Crotonoyl-CoA + Reduced electron-transferring flavoprotein + CO2 (R02488, EC 1.3.8.6). Catalysed by glutaryl-CoA dehydrogenase: P700755_002321.
- (S)-3-Hydroxybutanoyl-CoA => Acetoacetyl-CoA. (S)-3-Hydroxybutanoyl-CoA + NADP+ <=> Acetoacetyl-CoA + NADPH + H+ (R01976, EC 1.1.1.157). Catalysed by 3-hydroxybutyryl-CoA dehydrogenase: P700755_000548, P700755_000799, P700755_002669.
- Acetoacetyl-CoA => Acetyl-CoA. 2 Acetyl-CoA <=> CoA + Acetoacetyl-CoA (R00238, EC 2.3.1.16, 2.3.1.9). Catalysed by acetyl-CoA C-acetyltransferase: P700755_000110; acetyl-CoA acyltransferase: P700755_003620.
